Cd27
Organism: Mus musculus (translated from human by orthology)
Identifier: P41272
Protein name: CD27 antigen

Regulation collected from pathway and interaction resources:
Cd70 (CD70 antigen) activates Cd27 [BioGRID, CellChatDB, CellPhoneDB, CellTalkDB, DLRP, Fantom5, Guide2Pharma, HINT, HPMR, HPRD, ICELLNET, KEGG, Kirouac2010, Ramilowski2015, SIGNOR, SPIKE, STRING, UniProt, Wang, Wojtowicz2020, connectomeDB2020, iTALK, scConnect; PMID 15723067, 7479974, 8120384, 8186199, 8580829, 9767422, 9862673, 21917027, 33961781, 34419446, 26697006, 12324477]
Il10 (Interleukin-10) acts on Cd27 [Cellinker; PMID 9767422]
Signalling regulators without a cited paper, each activates Cd27: Litaf [Wang]
Foxp3 (Forkhead box protein P3) regulates transcription of Cd27 [HTRIdb; PMID 20554955]
Binding partners, no direction known: Siva1 [HINT, HPRD, IntAct, Lit-BM-17, SPIKE; PMID 16683188, 9177220]; Traf2 [HINT, HPRD, Lit-BM-17, SPIKE; PMID 33961781, 9692890, 9582383, 26186194, 9794406, 16713569]; Traf3 [HPRD, MPPI; PMID 9582383, 9794406]; Traf5 [HPRD, SPIKE; PMID 9582383, 16189514]